A KEGG organism pathway
Organism: Desulfomarina profundi (Prokaryotes > Bacteria > Thermodesulfobacteriota > Desulfomarina)
Projected from a reference pathway through KEGG orthologs, so not all of it need apply to this organism.
Only part of this genome's gene assignments is listed here.

Reactions:
  L-Aspartate => 4-Phospho-L-aspartate. ATP + L-Aspartate <=> ADP + 4-Phospho-L-aspartate (R00480, EC 2.7.2.4). Catalysed by aspartate kinase: DGMP_33250.
  Sulfate => Adenylyl sulfate. ATP + Sulfate <=> Diphosphate + Adenylyl sulfate (R00529, EC 2.7.7.4). Catalysed by sulfate adenylyltransferase: sopT (DGMP_01330), sat (DGMP_16870).
  Pyruvate + L-Aspartate 4-semialdehyde => (2S,4S)-4-Hydroxy-2,3,4,5-tetrahydrodipicolinate. L-Aspartate 4-semialdehyde + Pyruvate <=> (2S,4S)-4-Hydroxy-2,3,4,5-tetrahydrodipicolinate + H2O (R10147, EC 4.3.3.7). Catalysed by 4-hydroxy-tetrahydrodipicolinate synthase: dapA (DGMP_35780).
  (2S,4S)-4-Hydroxy-2,3,4,5-tetrahydrodipicolinate => 2,3,4,5-Tetrahydrodipicolinate. 2,3,4,5-Tetrahydrodipicolinate + NAD+ + H2O <=> (2S,4S)-4-Hydroxy-2,3,4,5-tetrahydrodipicolinate + NADH + H+ (R04198, EC 1.17.1.8). Catalysed by 4-hydroxy-tetrahydrodipicolinate reductase: dapB1 (DGMP_35790).
  (2S,4S)-4-Hydroxy-2,3,4,5-tetrahydrodipicolinate => 2,3,4,5-Tetrahydrodipicolinate. 2,3,4,5-Tetrahydrodipicolinate + NADP+ + H2O <=> (2S,4S)-4-Hydroxy-2,3,4,5-tetrahydrodipicolinate + NADPH + H+ (R04199, EC 1.17.1.8). Catalysed by 4-hydroxy-tetrahydrodipicolinate reductase: dapB1.

Other genes on the map:
  asd (DGMP_17480): aspartate-semialdehyde dehydrogenase [K00133; EC 1.2.1.11]

This pathway is Monobactam biosynthesis - Desulfomarina profundi.
KEGG pathway dbk00261
Class: Metabolism > Biosynthesis of other secondary metabolites

Monobactams are beta-lactam antibiotics containing a monocyclic beta-lactam nucleus, which is structurally different from penicillin and cephalosporin core structures with another fused ring. This diagram shows biosynthesis of nocardicin A, a naturally occurring monobactam, via the pentapeptide formed by condensation of L-4-hydroxyphenylglycine (L-pHPG), L-arginine and L-serine. Other naturally occurring monobactams are also shown but the biosynthetic pathway is not yet fully characterized. Sulfazecin and other 3-aminomonobactamic acid derivatives are derived from serine or threonine, and tabtoxinine-beta-lactam is a phytotoxin. Aztreonam, a synthetic monobactam originally isolated as SQ 26,180 from Chromobacterium violaceum, is the first clinically used monobactam.
